Organism: Peucedramus taeniatus. Proteins placed by automatic annotation (unreviewed entries).

Member: purine-nucleoside phosphorylase (EC 2.4.2.1). Genes: Pnp (PEUTAE_R11608, A0A852FHF8)
  inosine + phosphate = alpha-D-ribose 1-phosphate + hypoxanthine [RHEA:27646]
  guanosine + phosphate = alpha-D-ribose 1-phosphate + guanine [RHEA:13233]
  2'-deoxyinosine + phosphate = 2-deoxy-alpha-D-ribose 1-phosphate + hypoxanthine [RHEA:27750]
  2'-deoxyguanosine + phosphate = 2-deoxy-alpha-D-ribose 1-phosphate + guanine [RHEA:27738]

Pathway: purine nucleoside salvage (purine metabolism) in Peucedramus taeniatus.
